Organism: Streptomyces lavendulae subsp. lavendulae. Proteins placed by automatic annotation (unreviewed entries).

Sub-pathway: L-histidine from 5-phospho-alpha-D-ribose 1-diphosphate
Step 1 of 9: ATP phosphoribosyltransferase (EC 2.4.2.17). Genes: hisG (SLAV_30520, A0A2K8PMC3)
  1-(5-phospho-beta-D-ribosyl)-ATP + diphosphate = 5-phospho-alpha-D-ribose 1-diphosphate + ATP [RHEA:18473]
Step 2 of 9: phosphoribosyl-ATP diphosphatase (EC 3.6.1.31). Genes: hisE (SLAV_30515, A0A2K8PP87)
  1-(5-phospho-beta-D-ribosyl)-ATP + H2O = 1-(5-phospho-beta-D-ribosyl)-5'-AMP + diphosphate + H(+) [RHEA:22828]
Step 3 of 9: phosphoribosyl-AMP cyclohydrolase (EC 3.5.4.19); phosphoribosyl-ATP diphosphatase (EC 3.6.1.31). Genes: hisI (SLAV_27030, A0A2K8PL42)
  1-(5-phospho-beta-D-ribosyl)-5'-AMP + H2O = 1-(5-phospho-beta-D-ribosyl)-5-[(5-phospho-beta-D-ribosylamino)methylideneamino]imidazole-4-carboxamide [RHEA:20049]
  1-(5-phospho-beta-D-ribosyl)-ATP + H2O = 1-(5-phospho-beta-D-ribosyl)-5'-AMP + diphosphate + H(+) [RHEA:22828]
Step 4 of 9: 1-(5-phosphoribosyl)-5-[(5-phosphoribosylamino)methylideneamino]imidazole-4-carboxamide isomerase (EC 5.3.1.16); phosphoribosylanthranilate isomerase (EC 5.3.1.24). Genes: priA1 (SLAV_27010, A0A2K8PKE6)
  1-(5-phospho-beta-D-ribosyl)-5-[(5-phospho-beta-D-ribosylamino)methylideneamino]imidazole-4-carboxamide = 5-[(5-phospho-1-deoxy-D-ribulos-1-ylimino)methylamino]-1-(5-phospho-beta-D-ribosyl)imidazole-4-carboxamide [RHEA:15469]
  N-(5-phospho-beta-D-ribosyl)anthranilate = 1-(2-carboxyphenylamino)-1-deoxy-D-ribulose 5-phosphate [RHEA:21540]
Step 5 of 9: imidazole glycerol-phosphate synthase (EC 4.3.2.10). Genes: hisF (SLAV_27020, A0A2K8PKC5)
  5-[(5-phospho-1-deoxy-D-ribulos-1-ylimino)methylamino]-1-(5-phospho-beta-D-ribosyl)imidazole-4-carboxamide + L-glutamine = D-erythro-1-(imidazol-4-yl)glycerol 3-phosphate + 5-amino-1-(5-phospho-beta-D-ribosyl)imidazole-4-carboxamide + L-glutamate + H(+) [RHEA:24793]
Step 5 of 9: imidazole glycerol-phosphate synthase (EC 4.3.2.10); glutaminase (EC 3.5.1.2). Genes: hisH (SLAV_27005, A0A2K8PN16)
  5-[(5-phospho-1-deoxy-D-ribulos-1-ylimino)methylamino]-1-(5-phospho-beta-D-ribosyl)imidazole-4-carboxamide + L-glutamine = D-erythro-1-(imidazol-4-yl)glycerol 3-phosphate + 5-amino-1-(5-phospho-beta-D-ribosyl)imidazole-4-carboxamide + L-glutamate + H(+) [RHEA:24793]
  L-glutamine + H2O = L-glutamate + NH4(+) [RHEA:15889]
Step 6 of 9: imidazoleglycerol-phosphate dehydratase (EC 4.2.1.19). Genes: hisB (SLAV_26995, A0A2K8PKC6)
  D-erythro-1-(imidazol-4-yl)glycerol 3-phosphate = 3-(imidazol-4-yl)-2-oxopropyl phosphate + H2O [RHEA:11040]
Step 7 of 9: histidinol-phosphate transaminase (EC 2.6.1.9). Genes: hisC (SLAV_26990, A0A2K8PM75)
  L-histidinol phosphate + 2-oxoglutarate = 3-(imidazol-4-yl)-2-oxopropyl phosphate + L-glutamate [RHEA:23744]
Step 8 of 9: histidinol-phosphatase (EC 3.1.3.15). Genes: hisN (SLAV_13550, A0A2K8PDL0)
  L-histidinol phosphate + H2O = L-histidinol + phosphate [RHEA:14465]
Step 9 of 9: histidinol dehydrogenase (EC 1.1.1.23). Genes: hisD (SLAV_26985, A0A2K8PKD8)
  L-histidinol + 2 NAD(+) + H2O = L-histidine + 2 NADH + 3 H(+) [RHEA:20641]

Pathway: L-histidine biosynthesis (amino-acid biosynthesis) in Streptomyces lavendulae subsp. lavendulae.
